AGORA2 Syntrophus aciditrophicus SB: Nucleotide salvage pathway
Organism: Syntrophus aciditrophicus SB
3 reactions and 3 genes.

1. Guanine Phosphoribosyltransferase, EC 2.4.2.22, 2.4.2.7, 2.4.2.8
   Guanine + 5-Phospho-alpha-D-ribose 1-diphosphate -> GMP + Diphosphate  (cytosol)
   Genes: SYN_RS03410 or SYN_RS02295
   Rhea 25427; KEGG R01229; MetaNetX MNXR100409

2. Hypoxanthine Phosphoribosyltransferase (Hypoxanthine), EC 2.4.2.8
   Hypoxanthine + 5-Phospho-alpha-D-ribose 1-diphosphate -> IMP + Diphosphate  (cytosol)
   Genes: SYN_RS03410
   Rhea 17976; KEGG R01132; MetaNetX MNXR100752

3. uracil phosphoribosyltransferase, EC 2.4.2.9
   5-Phospho-alpha-D-ribose 1-diphosphate + uracil -> Diphosphate + UMP  (cytosol)
   Genes: SYN_RS10520 and SYN_RS10520
   KEGG R00966; MetaNetX MNXR105142